Pathway: Teichoic acid biosynthesis - Palleronia sp. LCG004
KEGG pathway plcg00552
Organism: Palleronia sp. LCG004 (Prokaryotes > Bacteria > Alphaproteobacteria > Palleronia)
The steps and any description are KEGG's general ones. This genome's genes are matched to them by orthology.
Class: Metabolism > Glycan biosynthesis and metabolism

Teichoic acids (TAs) are a class of cell surface glycopolymers found in the cell wall of Gram-positive bacteria. They are anionic polymers consisting of glycerol phosphate (GroP) or ribitol phosphate (RboP) repeat units linked by phosphodiester bonds. There are two types of teichoic acids: wall teichoic acid (WTA), which is attached to peptidoglycan by a disaccharide linkage unit, and lipoteichoic acid (LTA), which is attached to the plasma membrane by the Glc-DAG anchor. The repat units of both WTA and LTA may further be modified by glycosyl residues and/or D-alanine esters, generating structural variations.

## Reactions
- di-trans,poly-cis-Undecaprenyl diphosphate => di-trans,poly-cis-Undecaprenyl phosphate. di-trans,poly-cis-Undecaprenyl diphosphate + H2O <=> di-trans,poly-cis-Undecaprenyl phosphate + Orthophosphate (R05627, EC 3.6.1.27). Catalysed by undecaprenyl-diphosphatase: RVY76_00980.
